Adenosylcobalamin biosynthesis in Planifilum fulgidum

Class: Cofactor biosynthesis. Proteins placed by automatic annotation (unreviewed entries).

Sub-pathway: adenosylcobalamin from cob(II)yrinate a,c-diamide
Step 2 of 7: corrinoid adenosyltransferase (EC 2.5.1.17). Genes: SAMN04488025_103123 (A0A1I2KYZ2)
  2 cob(II)yrinate a,c diamide + reduced [electron-transfer flavoprotein] + 2 ATP = 2 adenosylcob(III)yrinate a,c-diamide + 2 triphosphate + oxidized [electron-transfer flavoprotein] + 3 H(+) [RHEA:11528]
  2 cob(II)alamin + reduced [electron-transfer flavoprotein] + 2 ATP = 2 adenosylcob(III)alamin + 2 triphosphate + oxidized [electron-transfer flavoprotein] + 3 H(+) [RHEA:28671]
Step 5 of 7: adenosylcobinamide-phosphate guanylyltransferase (EC 2.7.7.62); adenosylcobinamide kinase (EC 2.7.1.156). Genes: SAMN04488025_101120 (A0A1I2KD23)
  adenosylcob(III)inamide phosphate + GTP + H(+) = adenosylcob(III)inamide-GDP + diphosphate [RHEA:22712]
  adenosylcob(III)inamide + ATP = adenosylcob(III)inamide phosphate + ADP + H(+) [RHEA:15769]
  adenosylcob(III)inamide + GTP = adenosylcob(III)inamide phosphate + GDP + H(+) [RHEA:15765]
Step 7 of 7: adenosylcobinamide-GDP ribazoletransferase (EC 2.7.8.26). Genes: cobS (SAMN04488025_101119, A0A1I2KFU1)
  alpha-ribazole 5'-phosphate + adenosylcob(III)inamide-GDP = adenosylcob(III)alamin 5'-phosphate + GMP + H(+) [RHEA:23560]
  alpha-ribazole + adenosylcob(III)inamide-GDP = adenosylcob(III)alamin + GMP + H(+) [RHEA:16049]

Not placed at a step:
Member: threonine-phosphate decarboxylase (EC 4.1.1.81). Genes: SAMN04488025_101121 (A0A1I2KAI4)
  O-phospho-L-threonine + H(+) = (R)-1-aminopropan-2-yl phosphate + CO2 [RHEA:11492]
Other members. Genes: cobD (SAMN04488025_101117, A0A1I2KG39)
